MapMan bin: Cytoskeleton organisation > microtubular network > microtubule Tubulin heterodimer formation > gamma-Tubulin Ring Complex (gamma-TuRC) > component GCP2
Species: Carica papaya
Database: MapMan bin assignment (PLAZA 5.0)
Identifier: 20.1.2.1.2
Parent bin: Cytoskeleton organisation > microtubular network > microtubule Tubulin heterodimer formation > gamma-Tubulin Ring Complex (gamma-TuRC)

Genes assigned to this bin (1):
- Cpa.g.sc2180.1
